EMBL GEMs Rubinisphaera brasiliensis DSM 5305: Sulfur metabolism
Organism: Rubinisphaera brasiliensis DSM 5305
4 reactions and 3 genes.
The model file names no subsystems; reactions are grouped by the subsystem or pathway that their identifiers have in BiGG, VMH, KEGG or MetaCyc, so a group may be only a fragment of its pathway.

reaction | equation | compartment | EC | gene rule | PMID
Adenosine 5'-phosphosulfate reductase; | Adenosine 5'-phosphosulfate + Reduced thioredoxin -> AMP + 2 H+ + Sulfite + Oxidized thioredoxin | cytosol | 1.8.4.10 | WP_013629222.1 | -
Thiosulfate Reductase | 2 Reduced glutathione + Thiosulfate <-> Oxidized glutathione + Hydrogen sulfide + Sulfite | cytosol | 2.8.1.3 | - | -
Sulfite reductase (menaquinol) periplasmic | 3 Menaquinol 8 [cytosol] + 2 H+ [periplasm] + Sulfite [periplasm] -> 3 Menaquinone 8 [cytosol] + 3 H2O [periplasm] + Hydrogen sulfide [periplasm] | several | - | WP_013630588.1 and WP_013630589.1 | -
Sulfite reductase (cytochrome) periplasmic | 8 H+ + Sulfite + 6 Periplasmic cytochromes c type - reduced -> 3 H2O + Hydrogen sulfide + 6 Periplasmic cytochromes c type oxidized | periplasm | - | WP_013630589.1 | -

Genes: WP_013629222.1, WP_013630588.1, WP_013630589.1